Organism: Chlorocebus sabaeus
Source: Rat Genome Database Pathway Ontology annotations
Evidence codes: ISO sequence orthology

Genes annotated directly (22):
- FIP1L1 (factor interacting with PAPOLA and CPSF1): ISO PMID:21957020
- DXO (decapping exoribonuclease): ISO PMID:21957020
- CPSF6 (cleavage and polyadenylation specific factor 6): ISO PMID:21957020
- CPSF2 (cleavage and polyadenylation specific factor 2): ISO PMID:21957020
- LOC103231469 (bcl-2-like protein 2): ISO PMID:24243805
- XRN2 (5'-3' exoribonuclease 2): ISO PMID:21957020
- CSTF3 (cleavage stimulation factor subunit 3): ISO PMID:21957020
- PAPOLB (poly(A) polymerase beta): ISO PMID:24243805
- PCF11 (PCF11 cleavage and polyadenylation factor subunit): ISO PMID:21957020
- CLP1 (cleavage factor polyribonucleotide kinase subunit 1): ISO PMID:21957020
- CPSF4 (cleavage and polyadenylation specific factor 4): ISO PMID:21957020
- PAPOLA (poly(A) polymerase alpha): ISO PMID:24243805
- PAPOLG (poly(A) polymerase gamma): ISO PMID:24243805
- CPSF1 (cleavage and polyadenylation specific factor 1): ISO PMID:21957020
- CSTF2 (cleavage stimulation factor subunit 2): ISO PMID:21957020
- CPSF3 (cleavage and polyadenylation specific factor 3): ISO PMID:21957020
- CSTF2T (cleavage stimulation factor subunit 2 tau variant): ISO PMID:21957020
- NUDT21 (nudix hydrolase 21): ISO PMID:21957020
- SYMPK (symplekin scaffold protein): ISO PMID:21957020
- WDR33 (WD repeat domain 33): ISO PMID:21957020
- CPSF7 (cleavage and polyadenylation specific factor 7): ISO PMID:21957020
- CSTF1 (cleavage stimulation factor subunit 1): ISO PMID:21957020

Pathway: 3'-end pre-mRNA processing pathway
The 3'-end processing of pre-mRNA is intimately coupled to pol II transcription termination, splicing, mRNA transport and translation.
Identifier: PW:0001579
Parent terms: is a mRNA maturation pathway
